Sulfur relay system - Pelosinus sp. UFO1
KEGG pathway puf04122
Organism: Pelosinus sp. UFO1 (Prokaryotes > Bacteria > other Bacillota > Pelosinus)
The steps and any description are KEGG's general ones. This genome's genes are matched to them by orthology.
Class: Genetic Information Processing > Folding, sorting and degradation

Ubiquitin and ubiquitin-like proteins (Ubls) are signalling messengers that control many cellular functions, such as cell proliferation, apoptosis, and DNA repair. It is suggested that Ub-protein modification evolved from prokaryotic sulfurtransfer systems. Molybdenum cofactor (Moco) and thiamin are sulfur-containing cofactors whose biosynthesis includes a key sulfur transfer step that uses unique sulfur carrier proteins, MoaD and ThiS. Ubiquitin, MoaD, and ThiS are all structurally related proteins whose C-termini are activated through adenylation by homologous E1-like enzymes. s2T biosynthesis may share similar chemistry with Moco and thiamin synthesis. In Saccharomyces cerevisiae, Urm1 and Uba4 function as part of a ubl protein conjugation system, though they have sequence homology to bacterial sulfur-transfer enzymes and the ability to function in sulfur transfer.

Interactions and regulation (reference wiring, genes placed by orthology):
- UFO1_3795 [moaD] binds UFO1_3794 [moeB].
- UFO1_1922 [iscS] activates UFO1_3794 [moeB].
- UFO1_1302 [thiS] activates UFO1_1305 [thiF].

Genes:
- UFO1_1922: Cysteine desulfurase [K04487; EC 2.8.1.7]
- UFO1_1924: tRNA-specific 2-thiouridylase mnmA [K00566; EC 2.8.1.13]
- UFO1_3795: thiamine S protein [K03636]
- UFO1_3794: UBA/THIF-type NAD/FAD binding protein [K21029; EC 2.7.7.80]
- UFO1_1553: Molybdenum cofactor biosynthesis C, bacterial-type [K03637; EC 4.6.1.17]
- UFO1_1554: molybdenum cofactor synthesis domain containing protein [K03831; EC 2.7.7.75]
- UFO1_1302: thiamine biosynthesis protein ThiS [K03154]
- UFO1_1305: thiamine biosynthesis protein ThiF [K03148; EC 2.7.7.73]
